Organism: Corynebacterium glyciniphilum AJ 3170. Proteins placed by automatic annotation (unreviewed entries).

Sub-pathway: acetyl-CoA from acetate
Step 1 of 2: acetate kinase (EC 2.7.2.1). Genes: ackA (CGLY_13810, X5DX51)
  acetate + ATP = acetyl phosphate + ADP [RHEA:11352]

Pathway: acetyl-CoA biosynthesis (metabolic intermediate biosynthesis) in Corynebacterium glyciniphilum AJ 3170.
